Morphine Opioid Agonist Brain Action Pathway (SMP0126791)

Organism: Homo sapiens
Category: Metabolite Pathway / Drug Action

Reactions among these elements:
1. Adenosine triphosphate => cAMP + Pyrophosphate; enzyme: Adenylate cyclase type 2 (ADCY2), Adenylate cyclase bound to G(s) subunit alpha (ADCY2, GNAS), Adenylyl cyclase complex (ADCY1, ADCY2, ADCY3, ADCY5, ADCY6, ADCY7, ADCY8, ADCY9, ADCY4)
2. Adenosine triphosphate => cAMP; enzyme: Adenylate cyclase type 2 (ADCY2)

Proteins:
Adenylate cyclase type 2 (ADCY2, Q08462); Mu-type opioid receptor (OPRM1, P35372); Guanine nucleotide-binding protein G(i) subunit alpha-1 (GNAI1, P63096)

Genes in the diagram:
CACNB1, KCNJ9, GABRG2, GABBR1, GNB1, GNG2

Compounds and other labels in the diagram:
Adenosine triphosphate; Calcium; Dihydromorphine; Dopamine; Guanosine triphosphate; Inhibition; Magnesium; Morphine; Potassium; Pyrophosphate; Sodium; γ-Aminobutyric acid

Description:
Morphine is an opioid agonist used for the relief of moderate to severe acute and chronic pain. Morphine can be administered orally as a capsule or tablet, intravenously, intrathecally, or as an epidural. Morphine-6-glucuronide, a metabolite of morphine, is responsible for approximately 85% of the response observed by morphine administration, however morphine may have greater analgesic efficacy. Morphine binds on pre-synaptic mu opioid receptors. Opiate receptors are coupled with G-protein receptors and function as both positive and negative regulators of synaptic transmission via G-proteins that activate effector proteins. Binding of the opiate stimulates the exchange of GTP for GDP on the G-protein complex. As the effector system is adenylate cyclase and cAMP located at the inner surface of the plasma membrane, opioids decrease intracellular cAMP by inhibiting adenylate cyclase. Subsequently, the release of nociceptive neurotransmitters such as GABA is decreased.GABA inhibits dopamine receptors. GABA is unable to inhibit dopamine receptors in the reward pathway. This increases the activation of the reward pathway in the brain causing pleasure and addiction.

References:
PMID 29126136, PMID 16580639, PMID 16530171, PMID 16580848, PMID 16682505, PMID 14702039, PMID 15372022